XMP biosynthesis via salvage pathway in Salipiger bermudensis HTCC2601

Class: Purine metabolism. Proteins placed by automatic annotation (unreviewed entries).

Sub-pathway: XMP from xanthine
Step 1 of 1: xanthine phosphoribosyltransferase (EC 2.4.2.22); hypoxanthine phosphoribosyltransferase (EC 2.4.2.8). Genes: gpt (R2601_24764, Q0FMD2)
  XMP + diphosphate = xanthine + 5-phospho-alpha-D-ribose 1-diphosphate [RHEA:10800]
  GMP + diphosphate = guanine + 5-phospho-alpha-D-ribose 1-diphosphate [RHEA:25424]
  IMP + diphosphate = hypoxanthine + 5-phospho-alpha-D-ribose 1-diphosphate [RHEA:17973]
